CO2 fixation into oxaloacetate (anaplerotic)

Organism: Zea mays Oh7B
Source: MaizeGDB_E2P2_Oh7B E2P2 pathway table (computationally predicted pathway/genome database)

Identifier: PWYQT-4429
Synonyms: CO2 fixation into oxaloacetic acid (anaplerotic)
Pathway class: CO2 Fixation
Evidence in the reference record: experimental
References: PMID 12913167

Summary (from the reference record of this pathway):
This anapleurotic pathway replenishes the intermediates of the TCA cycle II (plants and fungi). Whereas in the leaves of C4 and CAM plants, the phosphoenolpyruvate carboxylase catalyzes the primary fixation of atmospheric CO2, in most non-photosynthetic tissues and in the leaves of C3 plants, it is the major anapleurotic enzyme for the replenishement of intermediates of the TCA cycle via oxaloacetate. A number of genes have been identified in Arabidopsis thaliana that are predicted to encore phosphoenolpyruvate carboxylases [PMID 16283377]. However, to date, none of their gene products have been confirmed to catalyze the predicted activity.

Reactions in order:
1. CO2 + H2O <=> hydrogen carbonate + H+ (EC 4.2.1.1; RXN0-5224)
   enzyme: carbonic anhydrase, encoded by Zm00038ab039050, Zm00038ab039060, Zm00038ab085470, Zm00038ab095150, Zm00038ab102550, Zm00038ab103220, Zm00038ab161920, Zm00038ab161950, Zm00038ab178910, Zm00038ab200130, Zm00038ab323020, Zm00038ab405110
2. phosphoenolpyruvate + hydrogen carbonate => phosphate + oxaloacetate (EC 4.1.1.31; PEPCARBOX-RXN)
   enzyme: phosphoenolpyruvate carboxylase, encoded by Zm00038ab129110, Zm00038ab208050, Zm00038ab243440, Zm00038ab279500, Zm00038ab316770, Zm00038ab361080, Zm00038ab379230, Zm00038ab399790, Zm00038ab429800, Zm00038ab439380

Genes (22): Zm00038ab039050, Zm00038ab039060, Zm00038ab085470, Zm00038ab095150, Zm00038ab102550, Zm00038ab103220, Zm00038ab161920, Zm00038ab161950, Zm00038ab178910, Zm00038ab200130, Zm00038ab323020, Zm00038ab405110, Zm00038ab129110, Zm00038ab208050, Zm00038ab243440, Zm00038ab279500, Zm00038ab316770, Zm00038ab361080, Zm00038ab379230, Zm00038ab399790, Zm00038ab429800, Zm00038ab439380
